# Cellular respiration > tricarboxylic acid cycle > succinate dehydrogenase complex > components > component SDH6

Organism: Avicennia marina
Source: MapMan bin assignment (PLAZA 5.0)

Genes assigned to this bin (2):
- MSTRG.18800
- MSTRG.21002

Identifier: 2.3.6.1.6
Parent bin: Cellular respiration > tricarboxylic acid cycle > succinate dehydrogenase complex > components
